CTP biosynthesis via de novo pathway in Streptococcus australis ATCC 700641

Class: Pyrimidine metabolism. Proteins placed by automatic annotation (unreviewed entries).

Sub-pathway: UDP from UMP (UMPK route)
Step 1 of 1: UMP kinase (EC 2.7.4.22). Genes: pyrH (HMPREF9421_0944, E7SA58)
  UMP + ATP = UDP + ADP [RHEA:24400]
